Pathway: Other types of O-glycan biosynthesis - Ceratina calcarata (carpenter bee)
KEGG pathway ccal00514
Organism: Ceratina calcarata (carpenter bee) (Eukaryotes > Animals > Insects > Hymenoptera)
Projected from a reference pathway through KEGG orthologs, so not all of it need apply to this organism.
Class: Metabolism > Glycan biosynthesis and metabolism

O-linked glycosylation is the attachment of monosaccharides to the hydroxyl groups of amino acids, mostly serine and threonine, and is found in eukaryotes, archaea and bacteria. O-glycans exhibit diverse types of modifications where the innermost monosaccharide is N-acetylgalactosamine (map00512), mannose in mammals (map00515), and others (this map) including N-acetylglucosamine, fucose, glucose, galactose, mannose in yeast and arabinose in plants.

## Reactions
- UDP-alpha-D-galactose + Procollagen 5-hydroxy-L-lysine <=> UDP + 5-(D-Galactosyloxy)-L-lysine-procollagen (R03380, EC 2.4.1.50). Catalysed by collagen beta-1,O-galactosyltransferase: 108621968, 108626541.
- UDP-N-acetyl-D-galactosamine + [Protein]-L-serine <=> UDP + Tn antigen (R05907, EC 2.4.1.41). Catalysed by polypeptide N-acetylgalactosaminyltransferase: Pgant2 (108622315), Pgant9 (108625416), Pgant7 (108627777), 108628563, Pgant5 (108628835), Pgant35A (108631495), 108632018.
- UDP-D-galactose + Tn antigen <=> UDP + Thomsen-Friedenreich antigen (R05908, EC 2.4.1.122). Catalysed by glycoprotein-N-acetylgalactosamine 3-beta-galactosyltransferase: C1GalTA (108622526), 108623318.
- Dolichyl phosphate D-mannose + [Protein]-L-serine <=> Dolichyl phosphate + G13027 (R07620, EC 2.4.1.109). Catalysed by dolichyl-phosphate-mannose-protein mannosyltransferase: twisted (108623682), rt (108631746).
- UDP-D-xylose + G13051 <=> UDP + G03532 (R09290, EC 2.4.2.42). Catalysed by UDP-D-xylose:beta-D-glucoside alpha-1,3-D-xylosyltransferase: shams (108624939).
- GDP-L-fucose + [Protein]-L-serine <=> GDP + G13052 (R09295, EC 2.4.1.221). Catalysed by peptide-O-fucosyltransferase: O-fut2 (108627741), O-fut1 (108629233).
- UDP-N-acetyl-D-glucosamine + G13052 <=> UDP + G13053 (R09296, EC 2.4.1.222). Catalysed by fringe: fng (108624015).
- UDP-N-acetyl-D-glucosamine + [Protein]-L-serine <=> UDP + G12573 (R09304, EC 2.4.1.255). Catalysed by protein O-GlcNAc transferase: sxc (108625753); EGF domain-specific O-GlcNAc transferase: Eogt (108626919).
- UDP-D-glucose + [Protein]-L-serine <=> UDP + G13051 (R09315, EC 2.4.1.376). Catalysed by EGF-domain serine glucosyl/xylosyltransferase: 108626989.
- UDP-D-glucose + G13052 <=> UDP + G10981 (R09316, EC 2.4.1.-). Catalysed by UDP-glucose:O-linked fucose beta-1,3-glucosyltransferase: 108626461.
- UDP-D-glucuronate + Thomsen-Friedenreich antigen <=> UDP + Glucuronylated core 1 glycans (linear) (R12482, EC 2.4.1.135). Catalysed by beta-1,3-glucuronyltransferase P: GlcAT-P (108624082).
- UDP-D-xylose + G03532 <=> UDP + G10913 (R12637, EC 2.4.2.62). Catalysed by xylosyl alpha-1,3-xylosyltransferase: Xxylt (108626498).

## Other genes on the map
- FucTB (108632433): alpha-(1,3)-fucosyltransferase 10 [K09669; EC 2.4.1.221]
